Organism: Homo sapiens

Components:
- P2RX6 (P2X purinoceptor 6, UniProt O15547)
- KLK9 (Kallikrein-9, UniProt Q9UKQ9)

hu.MAP: huMAP3_00341.1
Evidence: machine learning method evidence used in automatic assertion (ECO:0008004)

Complex: Predicted complex KLK9-P2RX6
Complex Portal accession: CPX-12095